Organism: Parageobacillus galactosidasius. Proteins placed by automatic annotation (unreviewed entries).

Member: phosphatidylglycerol--prolipoprotein diacylglyceryl transferase (EC 2.5.1.145). Genes: lgt (B9L23_10855, A0A226QJF3), lgt (B9L23_17530, A0A226QLP1)
  L-cysteinyl-[prolipoprotein] + a 1,2-diacyl-sn-glycero-3-phospho-(1'-sn-glycerol) = an S-1,2-diacyl-sn-glyceryl-L-cysteinyl-[prolipoprotein] + sn-glycerol 1-phosphate + H(+) [RHEA:56712]

Pathway: lipoprotein biosynthesis (diacylglyceryl transfer) (protein modification) in Parageobacillus galactosidasius.
